Coenzyme A biosynthesis in Pseudomonas deceptionensis

Class: Cofactor biosynthesis. Proteins placed by automatic annotation (unreviewed entries).

Sub-pathway: CoA from (R)-pantothenate
Step 1 of 5: pantothenate kinase (EC 2.7.1.33). Genes: coaX (SAMN04489800_1308, A0A0J6GIB4)
  (R)-pantothenate + ATP = (R)-4'-phosphopantothenate + ADP + H(+) [RHEA:16373]
Step 3 of 5: phosphopantothenoylcysteine decarboxylase (EC 4.1.1.36); phosphopantothenate--cysteine ligase (CTP) (EC 6.3.2.5). Genes: coaBC (SAMN04489800_0973, A0A0J6GB09)
  N-[(R)-4-phosphopantothenoyl]-L-cysteine + H(+) = (R)-4'-phosphopantetheine + CO2 [RHEA:16793]
  (R)-4'-phosphopantothenate + L-cysteine + CTP = N-[(R)-4-phosphopantothenoyl]-L-cysteine + CMP + diphosphate + H(+) [RHEA:19397]
Step 4 of 5: pantetheine-phosphate adenylyltransferase (EC 2.7.7.3). Genes: coaD (SAMN04489800_1082, A0A0J6GA50)
  (R)-4'-phosphopantetheine + ATP + H(+) = 3'-dephospho-CoA + diphosphate [RHEA:19801]
Step 5 of 5: dephospho-CoA kinase (EC 2.7.1.24). Genes: coaE (SAMN04489800_1571, A0A0J6JDH3)
  3'-dephospho-CoA + ATP = ADP + CoA + H(+) [RHEA:18245]
